D-Amino acid metabolism - Halorientalis sp. IM1011
KEGG pathway hali00470
Organism: Halorientalis sp. IM1011 (Prokaryotes > Archaea > Methanobacteriota > Halorientalis)
The steps and any description are KEGG's general ones. This genome's genes are matched to them by orthology.
Class: Metabolism > Metabolism of other amino acids

[Reactions]
D-Glutamine => D-Glutamate. D-Glutamine + H2O <=> D-Glutamate + Ammonia (R01579, EC 3.5.1.2). Catalysed by phosphoribosylformylglycinamidine synthase subunit PurQ / glutaminase: BV210_12000.
D-Glutamate => N-Acetyl-D-glutamate. D-Glutamate + Acetyl-CoA <=> N-Acetyl-D-glutamate + CoA (R13096, EC 2.3.1.-). Catalysed by D-glutamate N-acetyltransferase: BV210_12675.
N-Acetyl-D-glutamate <=> N-Acetyl-L-glutamate (R13097, EC 5.1.1.25). Catalysed by L-Ala-D/L-Glu epimerase / N-acetyl-D-glutamate racemase: BV210_12680.
LL-2,6-Diaminoheptanedioate <=> meso-2,6-Diaminoheptanedioate (R02735, EC 5.1.1.7). Catalysed by diaminopimelate epimerase: BV210_04130.
meso-2,6-Diaminoheptanedioate => L-Lysine. meso-2,6-Diaminoheptanedioate <=> L-Lysine + CO2 (R00451, EC 4.1.1.20). Catalysed by diaminopimelate decarboxylase: BV210_04135.
